Phosphatidylinositol phosphate biosynthesis in Kitasatospora xanthocidica

Class: Phospholipid metabolism. Proteins placed by automatic annotation (unreviewed entries).

Member. Genes: DR950_13475 (A0A372ZRX5)
  1,2-di-(9Z-octadecenoyl)-sn-glycero-3-cytidine-5'-diphosphate + 1D-myo-inositol 3-phosphate = 1,2-di-(9Z-octadecenoyl)-sn-glycero-3-phospho-(1D-myo-inositol-3-phosphate) + CMP + H(+) [RHEA:61216]
  a CDP-1,2-diacyl-sn-glycerol + 1D-myo-inositol 3-phosphate = a 1,2-diacyl-sn-glycero-3-phospho-(1D-myo-inositol-3-phosphate) + CMP + H(+) [RHEA:60504]
